Organism: Gongylonema pulchrum. Proteins placed by automatic annotation (unreviewed entries).

Member: UDP-glucose--hexose-1-phosphate uridylyltransferase (EC 2.7.7.12). Genes: GPUH_LOCUS22404 (A0A183EN63)
  alpha-D-galactose 1-phosphate + UDP-alpha-D-glucose = alpha-D-glucose 1-phosphate + UDP-alpha-D-galactose [RHEA:13989]

Pathway: galactose metabolism (carbohydrate metabolism) in Gongylonema pulchrum.
